Acylcarnitine 2-hydroxyicosanoylcarnitine (SMP0124360, PW125816)

Organism: Homo sapiens
Category: Metabolite Pathway / Metabolic

Reactions among these elements:
1. Malonyl-CoA => Acetyl-CoA + Carbon dioxide; catalyst: Malonyl-CoA decarboxylase, mitochondrial (MLYCD)
2. Acetyl-CoA + L-Carnitine <=> L-Acetylcarnitine + Coenzyme A; catalyst: Carnitine O-acetyltransferase (CRAT)
3. L-Acetylcarnitine + L-Carnitine => Acetyl-CoA + Coenzyme A; catalyst: Carnitine O-acetyltransferase (CRAT)
4. Acetyl-CoA => Malonyl-CoA; catalyst: Acetyl-CoA carboxylase 1 (ACACA)

Proteins:
Carnitine O-palmitoyltransferase 1, liver isoform (CPT1A, P50416); Long-chain fatty acid transport protein 1 (SLC27A1, Q6PCB7); Mitochondrial carnitine/acylcarnitine carrier protein (SLC25A20, O43772); Long-chain-fatty-acid--CoA ligase 1 (ACSL1, P33121); Acetyl-CoA carboxylase 1 (ACACA, Q13085); Malonyl-CoA decarboxylase, mitochondrial (MLYCD, O95822); Carnitine O-palmitoyltransferase 2, mitochondrial (CPT2, P23786); Carnitine O-acetyltransferase (CRAT, P43155); Transporter

Genes in the diagram:
SLC22A5

Compounds and other labels in the diagram:
Acetyl-CoA; Adenosine monophosphate; Adenosine triphosphate; Biotin; Carbon dioxide; Coenzyme A; Fatty Acids; L-Acetylcarnitine; L-Carnitine; Magnesium; Malonyl-CoA; Manganese; Pyrophosphate

Summary:
2-hydroxyicosanoylcarnitine is an acylcarnitine. The general role of acylcarnitines is to transport acyl-groups, organic acids and fatty acids, from the cytoplasm into the mitochondria so that they can be broken down to produce energy. As part of this process, 2-hydroxyicosanoic acid is first transported into the cell via the long-chain fatty acid transport protein 1 (FATP1). Once inside the cell it undergoes a reaction to form an acyl-CoA derivative called 2-hydroxyicosanoyl-CoA. This reaction is facilitated by the long-chain fatty-acid CoA ligase 1 protein, which adds a CoA moiety to appropriate acyl groups. Many acyl-CoA groups will then further react with other zwitterionic compounds such as carnitine (to form acylcarnitines) and amino acids (to form acyl amides). The carnitine needed to form acylcarnitines inside the cell is transported into the cell by the organic cation/carnitine transporter 2. In forming an acylcarnitine derivative, 2-hydroxyicosanoyl-CoA reacts with L-carnitine to form 2-hydroxyicosanoylcarnitine. This reaction is catalyzed by carnitine O-palmitoyltransferase. This enzyme resides in the mitochondrial outer membrane. While this reaction takes place, the 2-hydroxyicosanoylcarnitine is moved into the mitochondrial intermembrane space. Following the reaction, the newly synthesized acylcarnitine is transported into the mitochondrial matrix by a mitochondrial carnitine/acylcarnitine carrier protein found in the mitochondrial inner membrane. Once in the matrix, 2-hydroxyicosanoylcarnitine can react with the carnitine O-palmitoyltransferase 2 enzyme found in the mitochondrial inner membrane to once again form 2-hydroxyicosanoyl-CoA and L-carnitine. 2-hydroxyicosanoyl-CoA then enters into the mitochondrial beta-oxidation pathway to form aceytl-CoA. Acetyl-CoA can go on to enter the TCA cycle, or it can react with L-carnitine to form L-acetylcarnitine in a reaction catalyzed by Carnitine O-acetyltransferase. This reaction can occur in both directions, and L-acetylcarnitine and CoA can react to form acetyl-CoA and L-carnitine in certain circumstances. Finally, acetyl-CoA in the cytosol can be catalyzed by acetyl-CoA carboxylase 1 to form malonyl-CoA, which inhibits the action of carnitine O-palmitoyltransferase 1, thereby preventing 2-hydroxyicosanoylcarnitine from forming and thereby preventing it from being transported into the mitochondria.

References:
PMID 1607358, PMID 8584017, PMID 14702039, PMID 12189492, PMID 7892212